Sulfur relay system - Cronobacter universalis
KEGG pathway cui04122
Organism: Cronobacter universalis (Prokaryotes > Bacteria > Enterobacteria > Cronobacter)
Derived from the reference map by orthology, which does not show that the pathway is active here.
Only part of this genome's gene assignments is listed here.
Class: Genetic Information Processing > Folding, sorting and degradation

Interactions and regulation (reference wiring, genes placed by orthology)
- Key: -> activation, -| inhibition, => induced expression, =| repressed expression, --- binding, -+- dissociation, ..> indirect effect, -/- lost interaction, ... state change.
- AFK65_14710 [iscS] -> sseA
- moaD --- AFK65_06580 [moeB]
- moaD -> moaE
- AFK65_14710 [iscS] -> AFK65_06580 [moeB]
- AFK65_14710 [iscS] -> AFK65_04955 [thiI]
- AFK65_04955 [thiI] --- AFK65_01640 [thiF]

Genes
- mnmA (AFK65_07910): tRNA-uridine 2-sulfurtransferase [K00566; EC 2.8.1.13]
- sseA (AFK65_14650): 3-mercaptopyruvate sulfurtransferase [K01011; EC 2.8.1.1, 2.8.1.2]
- AFK65_01640: molybdopterin biosynthesis protein MoeB [K03148; EC 2.7.7.73]
- AFK65_04955: tRNA s(4)U8 sulfurtransferase [K03151; EC 2.8.1.4]
- moaE (AFK65_06370): molybdenum cofactor biosynthesis protein MoaE [K03635; EC 2.8.1.12]
- moaD (AFK65_06365): sulfur-carrier protein [K03636]
- moaC (AFK65_06360): molybdenum cofactor biosynthesis protein MoaC [K03637; EC 4.6.1.17]
- AFK65_06355: molybdopterin biosynthesis protein B [K03638; EC 2.7.7.75]
- moaA (AFK65_06350): molybdenum cofactor biosynthesis protein A [K03639; EC 4.1.99.22]
- mogA (AFK65_03255): molybdenum cofactor biosynthesis protein MogA [K03831; EC 2.7.7.75]
- AFK65_14710: cysteine desulfurase [K04487; EC 2.8.1.7]
- AFK65_18060: sulfur relay protein TusB [K07237]
- AFK65_06580: molybdopterin-synthase adenylyltransferase [K21029; EC 2.7.7.80]
